One subsystem of Gut microbiome atlas model msp_1277, a genome-scale metabolic model of unclassified Acidaminococcus (metagenomic species pangenome msp_1277): 10 reactions.
The model file names no subsystems; reactions are grouped by the subsystem or pathway that their identifiers have in BiGG, VMH, KEGG or MetaCyc, so a group may be only a fragment of its pathway.

1. (R)-Malate:NAD+ oxidoreductase (decarboxylating), EC 1.1.1.83
   NAD + D-Malate ⇌ NADH + CO2 + Pyruvate  (cytosol)

2. butyraldehyde:NAD+ oxidoreductase (CoA-acetylating), EC 1.2.1.10, 1.2.1.57
   NAD + CoA + Butanal → NADH + H+ + Butyryl-CoA  (cytosol)

3. (S,S)-Butane-2,3-diol:NAD+ oxidoreductase, EC 1.1.1.76
   NADH + H+ + ACTN → NAD + (S,S)-2,3-Butanediol  (cytosol)

4. Vinylacetyl-CoA delta3-delta2-isomerase, EC 5.3.3.3
   3-Butenoyl-CoA ⇌ Crotonyl-CoA  (cytosol)

5. rxn02527, EC 1.1.1.-
   NADH + H+ + Butanal → NAD + n-Butanol  (cytosol)

6. rxn02528, EC 1.1.1.-
   NADPH + H+ + Butanal ⇌ NADP + n-Butanol  (cytosol)

7. rxn02768, EC 4.2.1.-
   H2O + Glutaconyl-1-CoA ⇌ 2-Hydroxyglutaryl-CoA  (cytosol)

8. (E)-Glutaconate CoA-transferase, EC 2.8.3.12
   Acetyl-CoA + 2-Hydroxyglutarate ⇌ Acetate + 2-Hydroxyglutaryl-CoA  (cytosol)

9. acetyl-CoA: 4-hydroxybutanoate CoA transferase, EC 2.8.3.-
   Acetyl-CoA + 4-Hydroxybutanoate ⇌ Acetate + 4-Hydroxybutyryl-CoA  (cytosol)

10. 3-Butyn-1-al:NAD+ oxidoreductase, EC 1.2.1.3
   H2O + NAD + 3-Butyn-1-al → NADH + 2 H+ + 3-Butynoate  (cytosol)

Subsystem: Butanoate metabolism